Chlorophyll biosynthesis in Thalassiosira oceanica

Class: Porphyrin-containing compound metabolism. Proteins placed by automatic annotation (unreviewed entries).

Member: 3,8-divinyl protochlorophyllide a 8-vinyl-reductase (NADPH) (EC 1.3.1.75). Genes: THAOC_15156 (K0SDG7)
  protochlorophyllide a + NADP(+) = 3,8-divinyl protochlorophyllide a + NADPH + H(+) [RHEA:48884]
Other members. Genes: THAOC_27449 (K0RLN1), THAOC_04282 (K0T5L7)
